Acetyl-CoA biosynthesis in Corynebacterium frankenforstense DSM 45800

Class: Metabolic intermediate biosynthesis. Proteins placed by automatic annotation (unreviewed entries).

Sub-pathway: acetyl-CoA from acetate
Step 1 of 2: acetate kinase (EC 2.7.2.1). Genes: ackA (CFRA_10520, A0A1L7CUU5)
  acetate + ATP = acetyl phosphate + ADP [RHEA:11352]
